# Novobiocin biosynthesis - Thermococcus barophilus
KEGG pathway tba00401
Organism: Thermococcus barophilus (Prokaryotes > Archaea > Methanobacteriota > Thermococcus)
Genes are placed on KEGG's reference pathway by orthology. The organism may not use every step.
Only part of this genome's gene assignments is listed here.
Class: Metabolism > Biosynthesis of other secondary metabolites

## Reactions
- L-Tyrosine <=> 3-(4-Hydroxyphenyl)pyruvate. L-Tyrosine + 2-Oxoglutarate <=> 3-(4-Hydroxyphenyl)pyruvate + L-Glutamate (R00734, EC 2.6.1.1, 2.6.1.9). Catalysed by aspartate aminotransferase: TERMP_00428, TERMP_01282; histidinol-phosphate aminotransferase: TERMP_00432, TERMP_00543.
- Prephenate => 3-(4-Hydroxyphenyl)pyruvate. Prephenate + NAD+ <=> 3-(4-Hydroxyphenyl)pyruvate + CO2 + NADH + H+ (R01728, EC 1.3.1.12). Catalysed by prephenate dehydrogenase: TERMP_00429.
